Protein neddylation in Collybiopsis luxurians FD-317 M1

Class: Protein modification. Proteins placed by automatic annotation (unreviewed entries).

Other members. Genes: GYMLUDRAFT_94847 (A0A0D0BII8), GYMLUDRAFT_45870 (A0A0D0BR51)
